EMBL GEMs Clostridium populeti 743A: Galactose metabolism
Organism: Clostridium populeti 743A
4 reactions and 3 genes.
The model file names no subsystems; reactions are grouped by the subsystem or pathway that their identifiers have in BiGG, VMH, KEGG or MetaCyc, so a group may be only a fragment of its pathway.

1. 6-phospho-beta-galactosidase
   H2O + Lactose-6-phosphate → D-Glucose + D-Galactose 6-phosphate  (cytosol)
   Genes: WP_092561115.1

2. Galactose-6-phosphate isomerase
   D-Galactose 6-phosphate ⇌ D-Tagatose 6-phosphate  (cytosol)

3. Galactose 1 phosphate uridylyltransferase, EC 2.7.7.64
   Alpha-D-Galactose 1-phosphate + H+ + UTP ⇌ Diphosphate + UDPgalactose  (cytosol)
   Genes: WP_092560455.1

4. Raffinose galactohydrolase, EC 3.2.1.22
   H2O + Raffinose → D-Galactose + Sucrose  (cytosol)
   Genes: WP_092559609.1

Genes: WP_092561115.1, WP_092560455.1, WP_092559609.1